Organism: Salinimonas sediminis. Proteins placed by automatic annotation (unreviewed entries).

Sub-pathway: L-seryl-tRNA(Sec) from L-serine and tRNA(Sec)
Step 1 of 1: serine--tRNA ligase (EC 6.1.1.11). Genes: serS (D0Y50_10655, A0A346NML7)
  tRNA(Ser) + L-serine + ATP = L-seryl-tRNA(Ser) + AMP + diphosphate + H(+) [RHEA:12292]
  tRNA(Sec) + L-serine + ATP = L-seryl-tRNA(Sec) + AMP + diphosphate + H(+) [RHEA:42580]

Pathway: selenocysteinyl-tRNA(Sec) biosynthesis (aminoacyl-trna biosynthesis) in Salinimonas sediminis.
